D-gluconate degradation in Zalophus californianus

Class: Carbohydrate acid metabolism. Proteins placed by automatic annotation (unreviewed entries).

Member: gluconokinase (EC 2.7.1.12). Genes: IDNK (A0A6J2EUM4)
  D-gluconate + ATP = 6-phospho-D-gluconate + ADP + H(+) [RHEA:19433]
